Organism: Aceticella autotrophica 3443-3Ac, genome GCF_017357865.1 (Clostridia); 6 of 10 orthologous groups of one pathway present.

- ThrA, Homoserine dehydrogenase (COG0460; EC 1.1.1.3): ACETAC_RS00305 (WP_284680109.1, 418 aa)
  (1) L-homoserine + NAD(+) = L-aspartate 4-semialdehyde + NADH + H(+). (2) L-homoserine + NADP(+) = L-aspartate 4-semialdehyde + NADPH + H(+)
- MetA, Homoserine O-succinyltransferase (COG1897; EC 2.3.1.46): ACETAC_RS02810 (WP_284680551.1, 305 aa)
  L-homoserine + succinyl-CoA = O-succinyl-L-homoserine + CoA
- MET17, O-acetylhomoserine sulfhydrylase (COG2873; EC 2.5.1.49): ACETAC_RS01930 (WP_284680394.1, 427 aa)
  O-acetyl-L-homoserine + methanethiol = L-methionine + acetate + H(+)
- MetH1, Methionine synthase I (cobalamin-dependent), methyltransferase domain (COG0646; EC 2.1.1.13): ACETAC_RS02220 (WP_284680446.1, 796 aa)
  (6S)-5-methyl-5,6,7,8-tetrahydrofolate + L-homocysteine = (6S)-5,6,7,8-tetrahydrofolate + L-methionine
- MetH2, Methionine synthase I, cobalamin-binding domain (COG1410; EC 2.1.1.13): ACETAC_RS02010 (WP_284680409.1, 832 aa), ACETAC_RS02220 (WP_284680446.1, 796 aa), ACETAC_RS10635 (WP_284679942.1, 261 aa)
  (6S)-5-methyl-5,6,7,8-tetrahydrofolate + L-homocysteine = (6S)-5,6,7,8-tetrahydrofolate + L-methionine
- MetK, S-adenosylmethionine synthetase (COG0192; EC 2.5.1.6): ACETAC_RS03565 (WP_284680676.1, 396 aa)
  L-methionine + ATP + H2O = S-adenosyl-L-methionine + phosphate + diphosphate
Not found in this genome: MetC (COG0626), MET2 (COG2021), MetE (COG0620), MetK2 (COG1812)

Pathway or system: Methionine biosynthesis.
